NAD(+) biosynthesis in Vulcaniibacterium tengchongense

Class: Cofactor biosynthesis. Proteins placed by automatic annotation (unreviewed entries).

Sub-pathway: nicotinate D-ribonucleotide from nicotinate
Step 1 of 1: nicotinate phosphoribosyltransferase (EC 6.3.4.21). Genes: pncB (EDC50_1148, A0A3N4VKJ2)
  5-phospho-alpha-D-ribose 1-diphosphate + nicotinate + ATP + H2O = nicotinate beta-D-ribonucleotide + ADP + phosphate + diphosphate [RHEA:36163]

Sub-pathway: quinolinate from L-kynurenine
Step 1 of 3: kynurenine 3-monooxygenase (EC 1.14.13.9). Genes: kmo (EDC50_0747, A0A3N4VEW4)
  L-kynurenine + NADPH + O2 + H(+) = 3-hydroxy-L-kynurenine + NADP(+) + H2O [RHEA:20545]
Step 2 of 3: kynureninase (EC 3.7.1.3). Genes: kynU (EDC50_0748, A0A3N4VWU4)
  L-kynurenine + H2O = anthranilate + L-alanine + H(+) [RHEA:16813]
  3-hydroxy-L-kynurenine + H2O = 3-hydroxyanthranilate + L-alanine + H(+) [RHEA:25143]
Step 3 of 3: 3-hydroxyanthranilate 3,4-dioxygenase (EC 1.13.11.6). Genes: nbaC (EDC50_0751, A0A3N4W648)
  3-hydroxyanthranilate + O2 = (2Z,4Z)-2-amino-3-carboxymuconate 6-semialdehyde [RHEA:17953]

Sub-pathway: nicotinate D-ribonucleotide from quinolinate
Step 1 of 1: nicotinate-nucleotide diphosphorylase (carboxylating) (EC 2.4.2.19). Genes: EDC50_0261 (A0A3N4VHD3)
  nicotinate beta-D-ribonucleotide + CO2 + diphosphate = quinolinate + 5-phospho-alpha-D-ribose 1-diphosphate + 2 H(+) [RHEA:12733]

Sub-pathway: deamido-NAD(+) from nicotinate D-ribonucleotide
Step 1 of 1: nicotinate-nucleotide adenylyltransferase (EC 2.7.7.18). Genes: nadD (EDC50_2232, A0A3N4VT42)
  nicotinate beta-D-ribonucleotide + ATP + H(+) = deamido-NAD(+) + diphosphate [RHEA:22860]

Sub-pathway: NAD(+) from deamido-NAD(+) (L-Gln route)
Step 1 of 1: NAD(+) synthase (glutamine-hydrolyzing) (EC 6.3.5.1). Genes: nadE (EDC50_1322, A0A3N4VCH1)
  deamido-NAD(+) + L-glutamine + ATP + H2O = L-glutamate + AMP + diphosphate + NAD(+) + H(+) [RHEA:24384]
